Valine, leucine and isoleucine biosynthesis in Schizosaccharomyces pombe
Subsystem of ecModel_batch_improved (Yeast-Species-GEMs, ec_Schizosaccharomyces_pombe_GEM), a genome-scale metabolic model of Schizosaccharomyces pombe. It holds 32 reactions and 9 genes.

1. 2-oxo-4-methyl-3-carboxypentanoate decarboxylation (No1)
   (2S)-2-isopropyl-3-oxosuccinate [mitochondrion] + H+ [mitochondrion] + 2.2474e-07 prot_O14370 [cytoplasm] => 4-methyl-2-oxopentanoate [mitochondrion] + carbon dioxide [mitochondrion]
   Genes: BCA1_SCHPO

2. leucine transaminase (reversible) (No1)
   4-methyl-2-oxopentanoate [mitochondrion] + L-glutamate [mitochondrion] + 2.584e-07 prot_O14370 [cytoplasm] => 2-oxoglutarate [mitochondrion] + L-leucine [mitochondrion]
   Genes: BCA1_SCHPO

3. isoleucine transaminase (No1)
   2-oxoglutarate [mitochondrion] + L-isoleucine [mitochondrion] + 2.584e-07 prot_O14370 [cytoplasm] => (S)-3-methyl-2-oxopentanoate [mitochondrion] + L-glutamate [mitochondrion]
   Genes: BCA1_SCHPO

4. isoleucine transaminase (reversible) (No1)
   (S)-3-methyl-2-oxopentanoate [mitochondrion] + L-glutamate [mitochondrion] + 2.584e-07 prot_O14370 [cytoplasm] => 2-oxoglutarate [mitochondrion] + L-isoleucine [mitochondrion]
   Genes: BCA1_SCHPO

5. leucine transaminase (No1)
   2-oxoglutarate [mitochondrion] + L-leucine [mitochondrion] + 3.0933e-07 prot_O14370 [cytoplasm] => 4-methyl-2-oxopentanoate [mitochondrion] + L-glutamate [mitochondrion]
   Genes: BCA1_SCHPO

6. valine transaminase, mitochondiral (reversible) (No1)
   3-methyl-2-oxobutanoate [mitochondrion] + L-glutamate [mitochondrion] + 2.584e-07 prot_O14370 [cytoplasm] => 2-oxoglutarate [mitochondrion] + L-valine [mitochondrion]
   Genes: BCA1_SCHPO

7. valine transaminase, mitochondiral (No1)
   2-oxoglutarate [mitochondrion] + L-valine [mitochondrion] + 2.2474e-07 prot_O14370 [cytoplasm] => 3-methyl-2-oxobutanoate [mitochondrion] + L-glutamate [mitochondrion]
   Genes: BCA1_SCHPO

8. 2-isopropylmalate synthase (No1)
   3-methyl-2-oxobutanoate [mitochondrion] + acetyl-CoA [mitochondrion] + H2O [mitochondrion] + 2.0143e-05 prot_O59736 [cytoplasm] => 2-isopropylmalate [mitochondrion] + coenzyme A [mitochondrion] + H+ [mitochondrion]
   Genes: LEU1_SCHPO

9. acetolactate synthase (arm)
   H+ + 2 pyruvate => pmet_r_0097  (mitochondrion)
   Genes: (ILV6_SCHPO and ILVB_SCHPO) or ILVB_SCHPO

10. acetolactate synthase (No1)
   3.4507e-05 prot_O60086 [cytoplasm] + 3.4507e-05 prot_P36620 [cytoplasm] + pmet_r_0097 [mitochondrion] => 2-acetyllactic acid [mitochondrion] + carbon dioxide [mitochondrion]
   Genes: ILV6_SCHPO and ILVB_SCHPO

11. acetohydroxy acid isomeroreductase (No1)
   2-acetyllactic acid [mitochondrion] + H+ [mitochondrion] + NADPH [mitochondrion] + 0.00039683 prot_P78827 [cytoplasm] => (R)-2,3-dihydroxy-3-methylbutanoate [mitochondrion] + NADP(+) [mitochondrion]
   Genes: ILV5_SCHPO

12. dihydroxy-acid dehydratase (2,3-dihydroxy-3-methylbutanoate) (No1)
   (R)-2,3-dihydroxy-3-methylbutanoate [mitochondrion] + 1.1111e-05 prot_Q10318 [cytoplasm] => 3-methyl-2-oxobutanoate [mitochondrion] + H2O [mitochondrion]
   Genes: ILV3_SCHPO

13. acetolactate synthase (No2)
   3.4507e-05 prot_P36620 [cytoplasm] + pmet_r_0097 [mitochondrion] => 2-acetyllactic acid [mitochondrion] + carbon dioxide [mitochondrion]
   Genes: ILVB_SCHPO

14. L-threonine deaminase (No1)
   L-threonine [mitochondrion] + 9.6787e-07 prot_O94634 [cytoplasm] => 2-oxobutanoate [mitochondrion] + ammonium [mitochondrion]
   Genes: THDH_SCHPO

15. 2-aceto-2-hydroxybutanoate synthase (arm)
   2-oxobutanoate + H+ + pyruvate => pmet_r_0016  (mitochondrion)
   Genes: (ILV6_SCHPO and ILVB_SCHPO) or ILVB_SCHPO

16. 2-aceto-2-hydroxybutanoate synthase (No1)
   pmet_r_0016 [mitochondrion] + 1.7253e-05 prot_O60086 [cytoplasm] + 1.7253e-05 prot_P36620 [cytoplasm] => (S)-2-acetyl-2-hydroxybutanoate [mitochondrion] + carbon dioxide [mitochondrion]
   Genes: ILV6_SCHPO and ILVB_SCHPO

17. ketol-acid reductoisomerase (2-aceto-2-hydroxybutanoate) (No1)
   (S)-2-acetyl-2-hydroxybutanoate [mitochondrion] + H+ [mitochondrion] + NADPH [mitochondrion] + 0.00039683 prot_P78827 [cytoplasm] => (2R,3R)-2,3-dihydroxy-3-methylpentanoate [mitochondrion] + NADP(+) [mitochondrion]
   Genes: ILV5_SCHPO

18. dihydroxy-acid dehydratase (2,3-dihydroxy-3-methylpentanoate) (No1)
   (2R,3R)-2,3-dihydroxy-3-methylpentanoate [mitochondrion] + 1.1111e-05 prot_Q10318 [cytoplasm] => (S)-3-methyl-2-oxopentanoate [mitochondrion] + H2O [mitochondrion]
   Genes: ILV3_SCHPO

19. 2-aceto-2-hydroxybutanoate synthase (No2)
   pmet_r_0016 [mitochondrion] + 1.7253e-05 prot_P36620 [cytoplasm] => (S)-2-acetyl-2-hydroxybutanoate [mitochondrion] + carbon dioxide [mitochondrion]
   Genes: ILVB_SCHPO

20. 2-isopropylmalate hydratase (No1)
   2-isopropylmaleic acid + H2O + 3.4875e-09 prot_O14289 => 2-isopropylmalate  (cytoplasm)
   Genes: LEUC_SCHPO

21. 2-isopropylmalate hydratase (reversible) (No1)
   2-isopropylmalate + 3.4875e-09 prot_O14289 => 2-isopropylmaleic acid + H2O  (cytoplasm)
   Genes: LEUC_SCHPO

22. 3-isopropylmalate dehydratase (reversible) (No1)
   2-isopropylmaleic acid + H2O + 3.4875e-09 prot_O14289 => (2R,3S)-3-isopropylmalate  (cytoplasm)
   Genes: LEUC_SCHPO

23. 3-isopropylmalate dehydratase (No1)
   (2R,3S)-3-isopropylmalate + 3.4875e-09 prot_O14289 => 2-isopropylmaleic acid + H2O  (cytoplasm)
   Genes: LEUC_SCHPO

24. 3-isopropylmalate dehydrogenase (No1)
   (2R,3S)-3-isopropylmalate + NAD + 3.0694e-05 prot_P18869 => (2S)-2-isopropyl-3-oxosuccinate + H+ + NADH  (cytoplasm)
   Genes: LEU3_SCHPO

25. 2-oxo-4-methyl-3-carboxypentanoate decarboxylation (No1)
   (2S)-2-isopropyl-3-oxosuccinate + H+ + 2.2474e-07 prot_O14370 => 4-methyl-2-oxopentanoate + carbon dioxide  (cytoplasm)
   Genes: BCA1_SCHPO

26. leucine transaminase (reversible) (No1)
   4-methyl-2-oxopentanoate + L-glutamate + 2.584e-07 prot_O14370 => 2-oxoglutarate + L-leucine  (cytoplasm)
   Genes: BCA1_SCHPO

27. isoleucine transaminase (No1)
   2-oxoglutarate + L-isoleucine + 2.584e-07 prot_O14370 => (S)-3-methyl-2-oxopentanoate + L-glutamate  (cytoplasm)
   Genes: BCA1_SCHPO

28. isoleucine transaminase (reversible) (No1)
   (S)-3-methyl-2-oxopentanoate + L-glutamate + 2.584e-07 prot_O14370 => 2-oxoglutarate + L-isoleucine  (cytoplasm)
   Genes: BCA1_SCHPO

29. leucine transaminase (No1)
   2-oxoglutarate + L-leucine + 3.0933e-07 prot_O14370 => 4-methyl-2-oxopentanoate + L-glutamate  (cytoplasm)
   Genes: BCA1_SCHPO

30. valine transaminase (reversible) (No1)
   3-methyl-2-oxobutanoate + L-glutamate + 2.584e-07 prot_O14370 => 2-oxoglutarate + L-valine  (cytoplasm)
   Genes: BCA1_SCHPO

31. valine transaminase (No1)
   2-oxoglutarate + L-valine + 2.2474e-07 prot_O14370 => 3-methyl-2-oxobutanoate + L-glutamate  (cytoplasm)
   Genes: BCA1_SCHPO

32. 2-isopropylmalate synthase (No1)
   3-methyl-2-oxobutanoate + acetyl-CoA + H2O + 2.0143e-05 prot_O59736 => 2-isopropylmalate + coenzyme A + H+  (cytoplasm)
   Genes: LEU1_SCHPO

Genes: ILV6_SCHPO, ILVB_SCHPO, LEUC_SCHPO, LEU1_SCHPO, BCA1_SCHPO, LEU3_SCHPO, ILV5_SCHPO, ILV3_SCHPO, THDH_SCHPO